RNA biosynthesis > RNA polymerase III-dependent transcription > TFIIIe transcription factor complex
Lactuca sativa, MapMan bin assignment (PLAZA 5.0)

Identifier: 15.4.5
Parent bin: RNA biosynthesis > RNA polymerase III-dependent transcription
Child terms with annotated genes: RNA biosynthesis > RNA polymerase III-dependent transcription > TFIIIe transcription factor complex > component RPC82 (2); RNA biosynthesis > RNA polymerase III-dependent transcription > TFIIIe transcription factor complex > component RPC34 (2); RNA biosynthesis > RNA polymerase III-dependent transcription > TFIIIe transcription factor complex > component RPC31 (1)

RNA biosynthesis > RNA polymerase III-dependent transcription > TFIIIe transcription factor complex > component RPC82 (2):
- Lsat_1_v5_gn_8_8441
- Lsat_1_v5_gn_3_14041

RNA biosynthesis > RNA polymerase III-dependent transcription > TFIIIe transcription factor complex > component RPC34 (2):
Lsat_1_v5_gn_3_23440, Lsat_1_v5_gn_3_23460

RNA biosynthesis > RNA polymerase III-dependent transcription > TFIIIe transcription factor complex > component RPC31 (1):
- Lsat_1_v5_gn_7_60640
